RUNX3 regulates p14-ARF

Organism: Sus scrofa
Source: Reactome R-SSC-8951936

Inferred computationally, by protein orthology, from the curated human pathway; names of forms and residue numbers follow that pathway's proteins.

References, PMID: 24229708

Parent pathway: Transcriptional regulation by RUNX3

Steps in order:

(1) CCND1 binds RUNX3 and displaces EP300
Inputs: CCND1 + Ac-K94,K171-RUNX3:CBFB:EP300:BRD2
Outputs: Ac-K94,K171-RUNX3:CBFB:BRD2:CCND1 + EP300
Takes place in: nucleoplasm
Where:
  Ac-K94,K171-RUNX3:CBFB:EP300:BRD2 = complex of BRD2 homodimer, Ac-K94,K171-RUNX3:CBFB:EP300
  BRD2 homodimer = complex of 2 Ghost homologue of BRD2
  Ac-K94,K171-RUNX3:CBFB:EP300 = complex of Ac-K94,K171-RUNX3:CBFB, EP300
  Ac-K94,K171-RUNX3:CBFB = complex of Ac-K94,K171-RUNX3, CBFB
  Ac-K94,K171-RUNX3: with N6-acetyl-L-lysine at 94, N6-acetyl-L-lysine at 171
  Ac-K94,K171-RUNX3:CBFB:BRD2:CCND1 = complex of Ac-K94,K171-RUNX3:CBFB, CCND1, BRD2 homodimer
References, PMID: 24229708
Next: step 4

(2) RUNX3 binds EP300
Inputs: EP300 + RUNX3:CBFB
Outputs: RUNX3:CBFB:EP300
Takes place in: nucleoplasm
Where:
  RUNX3:CBFB = complex of RUNX3, CBFB
  RUNX3:CBFB:EP300 = complex of EP300, RUNX3:CBFB
References, PMID: 24229708, 15138260
Follows, from another pathway: CBFB binds RUNX3 (in Regulation of RUNX3 expression and activity)
Next: step 3

(3) EP300 acetylates RUNX3
Inputs: RUNX3:CBFB:EP300 + 2 Ac-CoA
Outputs: 2 CoA + Ac-K94,K171-RUNX3:CBFB:EP300
Takes place in: nucleoplasm
Catalyst: RUNX3:CBFB:EP300, protein-lysine-acetyltransferase activity (EC 2.3.1.48)
Activated by: Dimeric TGFB1 [extracellular region]
Where:
  Ac-CoA = acetyl-CoA(4-)
  CoA = coenzyme A(4-)
  Dimeric TGFB1 = complex of 2 TGFB1
References, PMID: 24229708, 15138260

(4) CCND1 recruits HDAC4 to RUNX3
Inputs: HDAC4 + Ac-K94,K171-RUNX3:CBFB:BRD2:CCND1
Outputs: Ac-K94,K171-RUNX3:CBFB:BRD2:CCND1:HDAC4
Takes place in: nucleoplasm
Where:
  Ac-K94,K171-RUNX3:CBFB:BRD2:CCND1:HDAC4 = complex of HDAC4, Ac-K94,K171-RUNX3:CBFB:BRD2:CCND1
References, PMID: 24229708

Members (6): CBFB, CCND1, EP300, HDAC4, RUNX3, TGFB1